KBase model GCF_001477655.1: D-Glutamine and D-glutamate metabolism
Organism: Methanobrevibacter millerae
3 reactions and 1 gene.
The model file names no subsystems; reactions are grouped by the subsystem or pathway that their identifiers have in BiGG, VMH, KEGG or MetaCyc, so a group may be only a fragment of its pathway.

- L-Glutamate → D-Glutamate in the cytosol. glutamate racemase (EC 5.1.1.3), no gene assigned.
- ATP + D-Glutamate + UDP-N-acetylmuramoyl-L-alanine → ADP + Phosphate + H+ + UDP-N-acetylmuramoyl-L-alanyl-D-glutamate in the cytosol. UDP-N-acetylmuramoyl-L-alanine:D-glutamate ligase(ADP-forming) (EC 6.3.2.9), encoded by SM9_RS00535.
- ATP + L-Alanine + UDP-MurNAc → ADP + Phosphate + H+ + UDP-N-acetylmuramoyl-L-alanine in the cytosol. UDP-N-acetylmuramate:L-alanine ligase (ADP-forming) (EC 6.3.2.8), no gene assigned.